Organism: Tarenaya hassleriana
Source: MapMan bin assignment (PLAZA 5.0)

Genes assigned to this bin (1):
- THA.LOC104822412

MapMan bin: Vesicle trafficking > post-Golgi trafficking > clathrin coated vesicle (CCV) machinery > TPLATE cargo co-adaptor complex > component TPLATE
Identifier: 22.3.1.7.1
Parent bin: Vesicle trafficking > post-Golgi trafficking > clathrin coated vesicle (CCV) machinery > TPLATE cargo co-adaptor complex
